CDP-diacylglycerol biosynthesis in Paractinoplanes brasiliensis

Class: Phospholipid metabolism. Proteins placed by automatic annotation (unreviewed entries).

Sub-pathway: CDP-diacylglycerol from sn-glycerol 3-phosphate
Step 3 of 3: phosphatidate cytidylyltransferase (EC 2.7.7.41). Genes: C8E87_4441 (A0A4R6JXT8)
  a 1,2-diacyl-sn-glycero-3-phosphate + CTP + H(+) = a CDP-1,2-diacyl-sn-glycerol + diphosphate [RHEA:16229]
